# Ether lipid metabolism - Candidatus Nitrosacidococcus tergens
KEGG pathway ntg00565
Organism: Candidatus Nitrosacidococcus tergens (Prokaryotes > Bacteria > other Gammaproteobacteria > Nitrosacidococcus)
The steps and any description are KEGG's general ones. This genome's genes are matched to them by orthology.
Only part of this genome's gene assignments is listed here.
Class: Metabolism > Lipid metabolism

Reactions
O-1-Alk-1-enyl-2-acyl-sn-glycero-3-phosphoethanolamine => 1-Alkenyl-2-acylglycerol. O-1-Alk-1-enyl-2-acyl-sn-glycero-3-phosphoethanolamine + H2O <=> 1-Alkenyl-2-acylglycerol + Ethanolamine phosphate (R07381, EC 3.1.4.3). Catalysed by phospholipase C: NSCAC_0466.
